Organism: Physcomitrella patens
Source: PlantRegMap
Method: promoter scan with the factor's binding motif, no further support

Genes with the motif in their promoter (337):
Pp3c7_5960, Pp3c15_14230, Pp3c23_16850, Pp3c15_7590, Pp3c14_4000, Pp3c2_11270, Pp3c14_11870, Pp3c6_9440, Pp3c22_11245, Pp3c2_2880, Pp3c9_12690, Pp3c18_12660, Pp3c14_3360, Pp3c6_24630, Pp3c17_2080, Pp3c22_12930, Pp3c9_8580, Pp3c10_11827, Pp3c23_15870, Pp3c2_6200, Pp3c12_21830, Pp3c10_21640, Pp3c8_18960, Pp3c3_6060, Pp3c26_8530,
Pp3c11_3150, Pp3c7_18590, Pp3c6_17530, Pp3c9_12480, Pp3c12_6800, Pp3c1_23169, Pp3c19_3939, Pp3c2_6120, Pp3c15_2870, Pp3c10_9620, Pp3c14_22510, Pp3c1_15490, Pp3s30_280, Pp3c26_7240, Pp3c19_3230, Pp3c13_2080, Pp3c19_6250, Pp3c15_1800, Pp3c16_8550, Pp3c13_6470, Pp3c26_7254, Pp3c15_11310, Pp3c21_16620, Pp3c20_22850, Pp3c17_13953,
Pp3c19_16670, Pp3c8_11940, Pp3c2_18826, Pp3c1_24790, Pp3c25_12260, Pp3c2_3830, Pp3c22_12945, Pp3c27_1900, Pp3c13_24470, Pp3c15_23810, Pp3c19_18615, Pp3c14_4010, Pp3c11_14590, Pp3c10_20150, Pp3c11_26150, Pp3c27_1870, Pp3c12_4260, Pp3c4_28946, Pp3c8_14180, Pp3c14_22480, Pp3c14_24566, Pp3c10_2450, Pp3c4_19410, Pp3c25_6260, Pp3c2_17720,
Pp3c4_18132, Pp3c20_22990, Pp3c18_13850, Pp3c12_970, Pp3c12_3120, Pp3c16_16710, Pp3c12_11050, Pp3c26_5160, Pp3c17_11764, Pp3c15_22110, Pp3c2_3621, Pp3c5_5240, Pp3c11_14230, Pp3c3_36960, Pp3c27_1601, Pp3c1_27779, Pp3c9_19560, Pp3c12_23300, Pp3c26_14069, Pp3c17_13070, Pp3c27_5810, Pp3c2_3850, Pp3c9_12890, Pp3c5_1370, Pp3c9_1690,
Pp3c14_1470, Pp3c27_3930, Pp3c6_25050, Pp3c19_6670, Pp3c8_4392, Pp3c2_9110, Pp3c12_23070, Pp3c11_19970, Pp3c23_15300, Pp3c22_2130, Pp3c18_18040, Pp3c1_33790, Pp3c16_2420, Pp3c17_22030, Pp3c19_2748, Pp3c4_30950, Pp3c15_1210, Pp3c15_17350, Pp3c10_11830, Pp3c3_9390, Pp3c1_22290, Pp3c10_2610, Pp3c25_7410, Pp3c15_23320, Pp3c20_13790,
Pp3c8_18070, Pp3c6_9970, Pp3c7_26560, Pp3c26_2130, Pp3c9_16100, Pp3c23_18440, Pp3c14_7370, Pp3c8_10870, Pp3c17_11740, Pp3c11_9800, Pp3c3_30660, Pp3c5_780, Pp3c17_18750, Pp3c20_2460, Pp3c3_4916, Pp3c17_3220, Pp3c1_40560, Pp3c6_7940, Pp3c21_22160, Pp3c2_23680, Pp3c4_8800, Pp3c19_20497, Pp3c5_15420, Pp3c17_6920, Pp3c5_11640,
Pp3c3_2760, Pp3c8_9940, Pp3c15_14210, Pp3c2_1290, Pp3c15_23812, Pp3c10_2760, Pp3c4_30870, Pp3c3_17207, Pp3c6_22700, Pp3c26_3830, Pp3c24_11640, Pp3c25_4709, Pp3c16_10290, Pp3c1_4130, Pp3c4_12350, Pp3c5_2700, Pp3c5_11690, Pp3c15_23830, Pp3c11_9240, Pp3c7_1820, Pp3c5_120, Pp3c20_7180, Pp3c11_12290, Pp3c9_1680, Pp3c22_8690,
Pp3c21_19210, Pp3c13_3200, Pp3c8_5920, Pp3c25_13880, Pp3c14_5130, Pp3c17_979, Pp3c7_530, Pp3c5_5710, Pp3c25_2750, Pp3c9_9290, Pp3c22_9190, Pp3c6_18030, Pp3c21_10830, Pp3c14_18250, Pp3c25_3300, Pp3c10_9710, Pp3c12_18170, Pp3c13_12570, Pp3c7_10890, Pp3c11_2220, Pp3c14_15890, Pp3c1_30790, Pp3c4_9110, Pp3c4_24280, Pp3c16_21677,
Pp3c11_22440, Pp3c3_10660, Pp3c4_28940, Pp3c9_14540, Pp3c16_6551, Pp3c26_12060, Pp3c9_4120, Pp3c14_17450, Pp3c15_22030, Pp3c1_15810, Pp3c14_12100, Pp3c3_27440, Pp3c13_19659, Pp3c18_21640, Pp3c6_8090, Pp3c1_27830, Pp3c25_670, Pp3c3_10600, Pp3c8_15930, Pp3c4_21630, Pp3c18_2370, Pp3c3_30550, Pp3c17_23570, Pp3c22_20430, Pp3c3_33028,
Pp3c3_11180, Pp3c25_2550, Pp3c6_9960, Pp3c8_2660, Pp3c9_680, Pp3c25_12560, Pp3c8_666, Pp3c2_30120, Pp3c19_13100, Pp3c3_14859, Pp3c14_13470, Pp3c19_9629, Pp3c10_5340, Pp3c14_22810, Pp3c20_18250, Pp3c17_5130, Pp3c12_23290, Pp3c19_9840, Pp3c17_23250, Pp3c4_15850, Pp3c3_18580, Pp3c11_20720, Pp3c24_6410, Pp3c18_7328, Pp3c7_26950,
Pp3c15_22112, Pp3c12_7090, Pp3c14_14250, Pp3c14_11380, Pp3c24_16270, Pp3c14_11220, Pp3c4_13040, Pp3c1_39460, Pp3c24_3580, Pp3c6_8630, Pp3c19_6320, Pp3c8_19940, Pp3c9_12310, Pp3c11_4890, Pp3c7_8590, Pp3c22_13120, Pp3c7_3420, Pp3c5_6880, Pp3c23_15190, Pp3c16_19100, Pp3c20_15790, Pp3c5_6470, Pp3c25_11890, Pp3c27_4830, Pp3c12_26210,
Pp3c1_24960, Pp3c14_17250, Pp3c17_1210, Pp3c24_730, Pp3c23_5580, Pp3c8_19620, Pp3c7_21940, Pp3c12_15510, Pp3c1_36200, Pp3c22_20660, Pp3c17_5940, Pp3c15_21690, Pp3c4_20210, Pp3c2_2700, Pp3c3_36040, Pp3c14_20320, Pp3c23_13220, Pp3c3_32280, Pp3c20_16110, Pp3c26_14030, Pp3c7_20820, Pp3c8_13470, Pp3c1_22640, Pp3s64_90, Pp3c17_11760,
Pp3c11_19210, Pp3c1_8080, Pp3c21_3750, Pp3c27_1720, Pp3c5_9700, Pp3c10_2750, Pp3c12_23490, Pp3c13_12540, Pp3c1_35970, Pp3c20_12330, Pp3c10_10700, Pp3c7_3021, Pp3c4_4880, Pp3c3_25080, Pp3c7_7640, Pp3c23_6300, Pp3c20_2470, Pp3c11_21830, Pp3c4_23770, Pp3c16_18400, Pp3c7_5560, Pp3c20_2890, Pp3c19_5900, Pp3c22_15210, Pp3c2_2750,
Pp3c16_16690, Pp3c25_3500, Pp3c1_1720, Pp3c12_14360, Pp3c20_21940, Pp3c5_18580, Pp3c11_7920, Pp3c21_15870, Pp3c5_28780, Pp3c21_6600, Pp3c9_24250, Pp3c25_40

Regulon: Pp3c17_23560 targets
